Organism: Tripterygium wilfordii
Source: MapMan bin assignment (PLAZA 5.0)

Genes assigned to this bin (7):
TWI38G1186, TWI60G1426, TWI53G1669, TWI63G0311, TWI73G0638, TWI32G1002, TWI09G1539

MapMan bin: RNA processing > pre-mRNA splicing > spliceosome-associated non-snRNP factor activities > splicing factor (SCL28/30/33)
Identifier: 16.2.6.2
Parent bin: RNA processing > pre-mRNA splicing > spliceosome-associated non-snRNP factor activities
